L-isoleucine biosynthesis in Cyanidioschyzon merolae strain 10D

Class: Amino-acid biosynthesis. Proteins placed by automatic annotation (unreviewed entries).

Sub-pathway: 2-oxobutanoate from L-threonine
Step 1 of 1: threonine ammonia-lyase (EC 4.3.1.19). Genes: CYME_CMH271C (M1VGR3), CYME_CMR420C (M1VH48)
  L-threonine = 2-oxobutanoate + NH4(+) [RHEA:22108]

Sub-pathway: L-isoleucine from 2-oxobutanoate
Step 1 of 4: acetolactate synthase (EC 2.2.1.6). Genes: ilvB (Q85FZ7), ilvH (Q85G80)
  2 pyruvate + H(+) = (2S)-2-acetolactate + CO2 [RHEA:25249]
Step 3 of 4: dihydroxy-acid dehydratase (EC 4.2.1.9). Genes: CYME_CMI142C (M1UR25)
  (2R,3R)-2,3-dihydroxy-3-methylpentanoate = (S)-3-methyl-2-oxopentanoate + H2O [RHEA:27694]
  (2R)-2,3-dihydroxy-3-methylbutanoate = 3-methyl-2-oxobutanoate + H2O [RHEA:24809]

Not placed at a step:
Other members. Genes: CYME_CMO208C (M1UUK7), CYME_CMR121C (M1UW76)
